# Pyruvate metabolism - Calycomorphotria hydatis
KEGG pathway chya00620
Organism: Calycomorphotria hydatis (Prokaryotes > Bacteria > Planctomycetota > Calycomorphotria)
Derived from the reference map by orthology, which does not show that the pathway is active here.
Class: Metabolism > Carbohydrate metabolism

[Pyruvate oxidation, pyruvate => acetyl-CoA (module M00307, complete in this genome)]
1) Pyruvate + Thiamin diphosphate => 2-(alpha-Hydroxyethyl)thiamine diphosphate. Pyruvate + Thiamin diphosphate <=> 2-(alpha-Hydroxyethyl)thiamine diphosphate + CO2 (R00014, EC 1.2.4.1). Catalysed by pyruvate dehydrogenase E1 component: aceE (V22_11560).
2) 2-(alpha-Hydroxyethyl)thiamine diphosphate + Enzyme N6-(lipoyl)lysine <=> [Dihydrolipoyllysine-residue acetyltransferase] S-acetyldihydrolipoyllysine + Thiamin diphosphate (R03270, EC 1.2.4.1). Catalysed by pyruvate dehydrogenase E1 component: aceE.
3) [Dihydrolipoyllysine-residue acetyltransferase] S-acetyldihydrolipoyllysine <=> Acetyl-CoA + Enzyme N6-(dihydrolipoyl)lysine. Acetyl-CoA + Enzyme N6-(dihydrolipoyl)lysine <=> CoA + [Dihydrolipoyllysine-residue acetyltransferase] S-acetyldihydrolipoyllysine (R02569, EC 2.3.1.12). Catalysed by pyruvate dehydrogenase E2 component (dihydrolipoyllysine-residue acetyltransferase): pdhC (V22_11570).
  Alternative to steps 1-3: Pyruvate => Acetyl-CoA. Pyruvate + CoA + NAD+ <=> Acetyl-CoA + CO2 + NADH + H+ (R00209, EC 1.2.1.104). Catalysed by pyruvate dehydrogenase E1 component: aceE; dihydrolipoyl dehydrogenase: lpdA (V22_15610), lpd3 (V22_38220); pyruvate dehydrogenase E2 component (dihydrolipoyllysine-residue acetyltransferase): pdhC.
4) Enzyme N6-(dihydrolipoyl)lysine <=> Enzyme N6-(lipoyl)lysine. Enzyme N6-(dihydrolipoyl)lysine + NAD+ <=> Enzyme N6-(lipoyl)lysine + NADH + H+ (R07618, EC 1.8.1.4). Catalysed by dihydrolipoyl dehydrogenase: lpdA, lpd3.

[Phosphate acetyltransferase-acetate kinase pathway, acetyl-CoA => acetate (module M00579, complete in this genome)]
1) Acetyl-CoA <=> Acetyl phosphate. Acetyl-CoA + Orthophosphate <=> CoA + Acetyl phosphate (R00230, EC 2.3.1.8). Catalysed by phosphate acetyltransferase: pta_1 (V22_11670); putative phosphotransacetylase: pduL (V22_01000).
2) Acetyl phosphate <=> Acetate. ATP + Acetate <=> ADP + Acetyl phosphate (R00315, EC 2.7.2.1). Catalysed by acetate kinase: ackA (V22_11660).

[CAM (Crassulacean acid metabolism), dark (module M00168, complete in this genome)]
1) Phosphoenolpyruvate + CO2 => Oxaloacetate. Orthophosphate + Oxaloacetate <=> H2O + Phosphoenolpyruvate + CO2 (R00345, EC 4.1.1.31). Catalysed by phosphoenolpyruvate carboxylase: ppc (V22_18800).
2) Oxaloacetate <=> (S)-Malate. (S)-Malate + NAD+ <=> Oxaloacetate + NADH + H+ (R00342, EC 1.1.1.37). Catalysed by malate dehydrogenase: mdh (V22_30920).

[Further reactions]
  Pyruvate <=> Phosphoenolpyruvate. ATP + Pyruvate + Orthophosphate <=> AMP + Phosphoenolpyruvate + Diphosphate (R00206, EC 2.7.9.1). Catalysed by pyruvate, orthophosphate dikinase: ppdK (V22_16100).
  Phosphoenolpyruvate => Pyruvate. ATP + Pyruvate <=> ADP + Phosphoenolpyruvate (R00200, EC 2.7.1.40). Catalysed by pyruvate kinase: pyk (V22_30500).
  Acetyl phosphate => Acetate. Acetyl phosphate + H2O <=> Acetate + Orthophosphate (R00317, EC 3.6.1.7). Catalysed by acylphosphatase: acyP (V22_35590).
  Acetate <=> Acetyl adenylate. ATP + Acetate <=> Diphosphate + Acetyl adenylate (R00316, EC 6.2.1.1). Catalysed by acetyl-CoA synthetase: acsA (V22_38350).
  Acetyl adenylate <=> Acetyl-CoA. Acetyl adenylate + CoA <=> AMP + Acetyl-CoA (R00236, EC 6.2.1.1). Catalysed by acetyl-CoA synthetase: acsA.
  Acetyl-CoA => Acetoacetyl-CoA. 2 Acetyl-CoA <=> CoA + Acetoacetyl-CoA (R00238, EC 2.3.1.16, 2.3.1.9). Catalysed by acetyl-CoA C-acetyltransferase: fadI (V22_22440).
  Pyruvate => Oxaloacetate. ATP + Pyruvate + HCO3- <=> ADP + Orthophosphate + Oxaloacetate (R00344, EC 6.4.1.1). Catalysed by pyruvate carboxylase: cfiB (V22_41740).
  Acetyl-CoA => Malonyl-CoA. ATP + Acetyl-CoA + HCO3- <=> ADP + Orthophosphate + Malonyl-CoA (R00742, EC 6.4.1.2). Catalysed by acetyl-CoA carboxylase, biotin carboxylase subunit: accC (V22_38690); acetyl-CoA carboxylase carboxyl transferase subunit alpha: accA (V22_30810); acetyl-CoA carboxylase carboxyl transferase subunit beta: accD (V22_14800); acetyl-CoA carboxylase biotin carboxyl carrier protein: accB (V22_38700).
  Acetyl-CoA => alpha-Isopropylmalate. alpha-Isopropylmalate + CoA <=> Acetyl-CoA + 3-Methyl-2-oxobutanoic acid + H2O (R01213, EC 2.3.3.13). Catalysed by 2-isopropylmalate synthase: leuA_1 (V22_14430), leuA_2 (V22_32260).
  Oxaloacetate <=> Phosphoenolpyruvate. ATP + Oxaloacetate <=> ADP + Phosphoenolpyruvate + CO2 (R00341, EC 4.1.1.49). Catalysed by phosphoenolpyruvate carboxykinase (ATP): pckA (V22_29700).
  Phosphoenolpyruvate => Pyruvate. Nucleoside triphosphate + Pyruvate <=> NDP + Phosphoenolpyruvate (R02320, EC 2.7.1.40). Catalysed by pyruvate kinase: pyk.
  (S)-Malate <=> Fumarate. (S)-Malate <=> Fumarate + H2O (R01082, EC 4.2.1.2). Catalysed by fumarate hydratase, class II: fumC (V22_38510).
  (S)-Lactate <=> Pyruvate. (S)-Lactate + NAD+ <=> Pyruvate + NADH + H+ (R00703, EC 1.1.1.27). Catalysed by L-lactate dehydrogenase: ldh2 (V22_01100).
  (S)-Lactate <=> (R)-Lactate (R01450, EC 5.1.2.1). Catalysed by lactate racemase: V22_12450.
  Ethanol <=> Acetaldehyde. Ethanol + NADP+ <=> Acetaldehyde + NADPH + H+ (R00746, EC 1.1.1.2). Catalysed by alcohol/geraniol dehydrogenase (NADP+): ahr (V22_28350).
  Acetaldehyde <=> Acetate. Acetaldehyde + NAD+ + H2O <=> Acetate + NADH + H+ (R00710, EC 1.2.1.3). Catalysed by aldehyde dehydrogenase (NAD+): betB_1 (V22_04810), aldB (V22_24830).

[Modules complete in this genome]
  Phosphate acetyltransferase-acetate kinase pathway, acetyl-CoA => acetate (M00579)
  CAM (Crassulacean acid metabolism), dark (M00168)
  Pyruvate oxidation, pyruvate => acetyl-CoA (M00307)
